Pentose phosphate pathway in Undibacterium parvum DSM 23061

Genome GCF_003955735.1 (Betaproteobacteria); 6 of 8 orthologous groups present.

- Zwf, Glucose-6-phosphate dehydrogenase (COG0364; EC 1.1.1.49): EJN92_RS02860 (WP_126126442.1, 486 aa)
  D-glucose 6-phosphate + NADP(+) = 6-phospho-D-glucono-1,5-lactone + NADPH + H(+)
- Pgl, 6-phosphogluconolactonase (COG0363; EC 3.1.1.31): EJN92_RS02865 (WP_126126443.1, 226 aa)
  6-phospho-D-glucono-1,5-lactone + H2O = 6-phospho-D-gluconate + H(+)
- Rpe, Ribulose-5-phosphate 3-epimerase (COG0036; EC 5.1.3.1): EJN92_RS12440 (WP_126128118.1, 221 aa)
  D-ribulose 5-phosphate = D-xylulose 5-phosphate
- RpiA, Ribose 5-phosphate isomerase A (COG0120; EC 5.3.1.6): EJN92_RS20690 (WP_126129563.1, 223 aa)
  aldehydo-D-ribose 5-phosphate = D-ribulose 5-phosphate
- TktA, Transketolase (COG0021; EC 2.2.1.1): EJN92_RS21085 (WP_126129634.1, 667 aa)
  D-sedoheptulose 7-phosphate + D-glyceraldehyde 3-phosphate = aldehydo-D-ribose 5-phosphate + D-xylulose 5-phosphate
- TalB, Transaldolase (COG0176; EC 2.2.1.2): EJN92_RS02610 (WP_126126402.1, 311 aa)
  D-sedoheptulose 7-phosphate + D-glyceraldehyde 3-phosphate = D-erythrose 4-phosphate + beta-D-fructose 6-phosphate
Not found in this genome: Gnd (COG0362), RpiB (COG0698)
